Ubiquinone biosynthesis in Dimorphilus gyrociliatus

Class: Cofactor biosynthesis. Proteins placed by automatic annotation (unreviewed entries).

Member: 2-methoxy-6-polyprenyl-1,4-benzoquinol methylase (EC 2.1.1.201). Genes: DGYR_LOCUS11875 (A0A7I8W704)
  a 2-methoxy-6-(all-trans-polyprenyl)benzene-1,4-diol + S-adenosyl-L-methionine = a 5-methoxy-2-methyl-3-(all-trans-polyprenyl)benzene-1,4-diol + S-adenosyl-L-homocysteine + H(+) [RHEA:28286]
Member: 3-demethylubiquinol 3-O-methyltransferase (EC 2.1.1.64); polyprenyldihydroxybenzoate methyltransferase (EC 2.1.1.114). Genes: DGYR_LOCUS498 (A0A7I8V6D3)
  a 3-demethylubiquinol + S-adenosyl-L-methionine = a ubiquinol + S-adenosyl-L-homocysteine + H(+) [RHEA:44380]
  a 3-demethylubiquinone + S-adenosyl-L-methionine = a ubiquinone + S-adenosyl-L-homocysteine [RHEA:81215]
  a 3,4-dihydroxy-5-(all-trans-polyprenyl)benzoate + S-adenosyl-L-methionine = a 4-hydroxy-3-methoxy-5-(all-trans-polyprenyl)benzoate + S-adenosyl-L-homocysteine + H(+) [RHEA:44452]
Member: 4-hydroxybenzoate polyprenyltransferase (EC 2.5.1.39). Genes: DGYR_LOCUS4783 (A0A7I8VIN3)
  an all-trans-polyprenyl diphosphate + 4-hydroxybenzoate = a 4-hydroxy-3-(all-trans-polyprenyl)benzoate + diphosphate [RHEA:44504]
  all-trans-decaprenyl diphosphate + 4-hydroxybenzoate = 4-hydroxy-3-(all-trans-decaprenyl)benzoate + diphosphate [RHEA:44564]
  all-trans-nonaprenyl diphosphate + 4-hydroxybenzoate = 4-hydroxy-3-(all-trans-nonaprenyl)benzoate + diphosphate [RHEA:17709]
Member: 3-demethoxyubiquinol 3-hydroxylase (EC 1.14.99.60). Genes: DGYR_LOCUS11403 (A0A7I8W6M7)
  a 5-methoxy-2-methyl-3-(all-trans-polyprenyl)benzene-1,4-diol + AH2 + O2 = a 3-demethylubiquinol + A + H2O [RHEA:50908]
Member: 4-hydroxy-3-methoxy-5-polyprenylbenzoate decarboxylase (EC 4.1.1.130). Genes: DGYR_LOCUS1680 (A0A7I8V9S1)
  a 4-hydroxy-3-methoxy-5-(all-trans-polyprenyl)benzoate + H(+) = a 2-methoxy-6-(all-trans-polyprenyl)phenol + CO2 [RHEA:81179]
Member: 2-methoxy-6-polyprenylphenol 4-hydroxylase (EC 1.14.15.46); 4-hydroxy-3-polyprenylbenzoate 5-hydroxylase (EC 1.14.15.45). Genes: DGYR_LOCUS3379 (A0A7I8VFT7)
  a 2-methoxy-6-(all-trans-polyprenyl)phenol + 2 reduced [2Fe-2S]-[ferredoxin] + O2 + 2 H(+) = a 2-methoxy-6-(all-trans-polyprenyl)benzene-1,4-diol + 2 oxidized [2Fe-2S]-[ferredoxin] + H2O [RHEA:81183]
  a 4-hydroxy-3-(all-trans-polyprenyl)benzoate + 2 reduced [2Fe-2S]-[ferredoxin] + O2 + 2 H(+) = a 3,4-dihydroxy-5-(all-trans-polyprenyl)benzoate + 2 oxidized [2Fe-2S]-[ferredoxin] + H2O [RHEA:81195]
Other members. Genes: DGYR_LOCUS8917 (A0A7I8VXE1)
